# Carubv10006457m.g targets

Organism: Capsella rubella
Source: PlantRegMap
Method: promoter motif matches that lie in conserved elements or pass the FunTFBS conservation filter

Targets with a functional binding site (FunTFBS) (419):
Carubv10000086m.g, Carubv10000170m.g, Carubv10000175m.g, Carubv10000332m.g, Carubv10000458m.g, Carubv10000479m.g, Carubv10000481m.g, Carubv10000689m.g, Carubv10000739m.g, Carubv10000823m.g, Carubv10000957m.g, Carubv10001004m.g, Carubv10001024m.g, Carubv10001278m.g, Carubv10001313m.g, Carubv10001538m.g, Carubv10001579m.g, Carubv10001655m.g, Carubv10001670m.g, Carubv10001762m.g, Carubv10001809m.g, Carubv10001820m.g, Carubv10001831m.g, Carubv10001973m.g, Carubv10002020m.g,
Carubv10002260m.g, Carubv10002304m.g, Carubv10002384m.g, Carubv10002385m.g, Carubv10002395m.g, Carubv10002424m.g, Carubv10002441m.g, Carubv10002465m.g, Carubv10002533m.g, Carubv10002620m.g, Carubv10002643m.g, Carubv10002774m.g, Carubv10002828m.g, Carubv10002846m.g, Carubv10002918m.g, Carubv10003064m.g, Carubv10003117m.g, Carubv10003162m.g, Carubv10003195m.g, Carubv10003383m.g, Carubv10003422m.g, Carubv10003475m.g, Carubv10003556m.g, Carubv10003629m.g, Carubv10003644m.g,
Carubv10003674m.g, Carubv10003748m.g, Carubv10003876m.g, Carubv10003887m.g, Carubv10003970m.g, Carubv10003986m.g, Carubv10004026m.g, Carubv10004122m.g, Carubv10004238m.g, Carubv10004311m.g, Carubv10004368m.g, Carubv10004486m.g, Carubv10004509m.g, Carubv10004553m.g, Carubv10004675m.g, Carubv10004686m.g, Carubv10004719m.g, Carubv10004844m.g, Carubv10004990m.g, Carubv10005111m.g, Carubv10005143m.g, Carubv10005241m.g, Carubv10005371m.g, Carubv10005420m.g, Carubv10005475m.g,
Carubv10005526m.g, Carubv10005809m.g, Carubv10005862m.g, Carubv10005883m.g, Carubv10005928m.g, Carubv10005959m.g, Carubv10005980m.g, Carubv10005987m.g, Carubv10006037m.g, Carubv10006060m.g, Carubv10006078m.g, Carubv10006092m.g, Carubv10006449m.g, Carubv10006520m.g, Carubv10006575m.g, Carubv10006668m.g, Carubv10006775m.g, Carubv10006810m.g, Carubv10006962m.g, Carubv10007021m.g, Carubv10007028m.g, Carubv10007035m.g, Carubv10007072m.g, Carubv10007148m.g, Carubv10007150m.g,
Carubv10007242m.g, Carubv10007249m.g, Carubv10007329m.g, Carubv10007502m.g, Carubv10007705m.g, Carubv10007713m.g, Carubv10007773m.g, Carubv10007837m.g, Carubv10008181m.g, Carubv10008188m.g, Carubv10008222m.g, Carubv10008303m.g, Carubv10008319m.g, Carubv10008449m.g, Carubv10008456m.g, Carubv10008460m.g, Carubv10008649m.g, Carubv10008713m.g, Carubv10008748m.g, Carubv10008775m.g, Carubv10008888m.g, Carubv10009058m.g, Carubv10009211m.g, Carubv10009340m.g, Carubv10009357m.g,
Carubv10009435m.g, Carubv10009454m.g, Carubv10009480m.g, Carubv10009515m.g, Carubv10009551m.g, Carubv10009723m.g, Carubv10009791m.g, Carubv10009826m.g, Carubv10009928m.g, Carubv10009971m.g, Carubv10009998m.g, Carubv10009999m.g, Carubv10010016m.g, Carubv10010058m.g, Carubv10010265m.g, Carubv10010522m.g, Carubv10010540m.g, Carubv10010543m.g, Carubv10010555m.g, Carubv10010559m.g, Carubv10010570m.g, Carubv10010571m.g, Carubv10010588m.g, Carubv10010595m.g, Carubv10010610m.g,
Carubv10010626m.g, Carubv10010647m.g, Carubv10010791m.g, Carubv10010913m.g, Carubv10010920m.g, Carubv10011065m.g, Carubv10011098m.g, Carubv10011100m.g, Carubv10011114m.g, Carubv10011226m.g, Carubv10011298m.g, Carubv10011313m.g, Carubv10011360m.g, Carubv10011371m.g, Carubv10011460m.g, Carubv10011722m.g, Carubv10011762m.g, Carubv10011799m.g, Carubv10011823m.g, Carubv10011860m.g, Carubv10011944m.g, Carubv10011993m.g, Carubv10012140m.g, Carubv10012232m.g, Carubv10012280m.g,
Carubv10012315m.g, Carubv10012349m.g, Carubv10012364m.g, Carubv10012422m.g, Carubv10012454m.g, Carubv10012498m.g, Carubv10012576m.g, Carubv10012617m.g, Carubv10012627m.g, Carubv10012722m.g, Carubv10012725m.g, Carubv10012759m.g, Carubv10012836m.g, Carubv10013026m.g, Carubv10013044m.g, Carubv10013080m.g, Carubv10013091m.g, Carubv10013173m.g, Carubv10013183m.g, Carubv10013252m.g, Carubv10013294m.g, Carubv10013329m.g, Carubv10013638m.g, Carubv10013745m.g, Carubv10013894m.g,
Carubv10013982m.g, Carubv10014123m.g, Carubv10014157m.g, Carubv10014177m.g, Carubv10014181m.g, Carubv10014258m.g, Carubv10014259m.g, Carubv10014325m.g, Carubv10014477m.g, Carubv10014741m.g, Carubv10014768m.g, Carubv10014847m.g, Carubv10014892m.g, Carubv10014927m.g, Carubv10014987m.g, Carubv10015081m.g, Carubv10015088m.g, Carubv10015128m.g, Carubv10015212m.g, Carubv10015215m.g, Carubv10015237m.g, Carubv10015255m.g, Carubv10015331m.g, Carubv10015333m.g, Carubv10015444m.g,
Carubv10015544m.g, Carubv10015559m.g, Carubv10015574m.g, Carubv10015627m.g, Carubv10015752m.g, Carubv10015788m.g, Carubv10015856m.g, Carubv10015891m.g, Carubv10015998m.g, Carubv10016049m.g, Carubv10016091m.g, Carubv10016113m.g, Carubv10016325m.g, Carubv10016376m.g, Carubv10016474m.g, Carubv10016512m.g, Carubv10016536m.g, Carubv10016661m.g, Carubv10016663m.g, Carubv10016664m.g, Carubv10016683m.g, Carubv10016806m.g, Carubv10016909m.g, Carubv10017003m.g, Carubv10017033m.g,
Carubv10017118m.g, Carubv10017132m.g, Carubv10017450m.g, Carubv10017469m.g, Carubv10017645m.g, Carubv10017720m.g, Carubv10017727m.g, Carubv10017766m.g, Carubv10017861m.g, Carubv10017941m.g, Carubv10018052m.g, Carubv10018144m.g, Carubv10018152m.g, Carubv10018275m.g, Carubv10018278m.g, Carubv10018280m.g, Carubv10018295m.g, Carubv10018334m.g, Carubv10018344m.g, Carubv10018417m.g, Carubv10018527m.g, Carubv10018531m.g, Carubv10018572m.g, Carubv10018618m.g, Carubv10018685m.g,
Carubv10018692m.g, Carubv10018827m.g, Carubv10018843m.g, Carubv10018846m.g, Carubv10018870m.g, Carubv10018887m.g, Carubv10018902m.g, Carubv10018930m.g, Carubv10018936m.g, Carubv10018958m.g, Carubv10018986m.g, Carubv10019008m.g, Carubv10019038m.g, Carubv10019046m.g, Carubv10019094m.g, Carubv10019135m.g, Carubv10019137m.g, Carubv10019195m.g, Carubv10019213m.g, Carubv10019223m.g, Carubv10019246m.g, Carubv10019253m.g, Carubv10019323m.g, Carubv10019371m.g, Carubv10019440m.g,
Carubv10019441m.g, Carubv10019490m.g, Carubv10019533m.g, Carubv10019710m.g, Carubv10019758m.g, Carubv10019795m.g, Carubv10019948m.g, Carubv10020022m.g, Carubv10020072m.g, Carubv10020111m.g, Carubv10020269m.g, Carubv10020327m.g, Carubv10020409m.g, Carubv10020518m.g, Carubv10020528m.g, Carubv10020534m.g, Carubv10020588m.g, Carubv10020728m.g, Carubv10020733m.g, Carubv10020982m.g, Carubv10021099m.g, Carubv10021128m.g, Carubv10021262m.g, Carubv10021266m.g, Carubv10021321m.g,
Carubv10021386m.g, Carubv10021410m.g, Carubv10021422m.g, Carubv10021491m.g, Carubv10021569m.g, Carubv10021648m.g, Carubv10021692m.g, Carubv10021841m.g, Carubv10021936m.g, Carubv10022001m.g, Carubv10022005m.g, Carubv10022076m.g, Carubv10022083m.g, Carubv10022096m.g, Carubv10022183m.g, Carubv10022243m.g, Carubv10022410m.g, Carubv10022430m.g, Carubv10022613m.g, Carubv10022647m.g, Carubv10022660m.g, Carubv10022666m.g, Carubv10022827m.g, Carubv10022946m.g, Carubv10023099m.g,
Carubv10023113m.g, Carubv10023133m.g, Carubv10023220m.g, Carubv10023391m.g, Carubv10023406m.g, Carubv10023433m.g, Carubv10023524m.g, Carubv10023546m.g, Carubv10023591m.g, Carubv10023771m.g, Carubv10023903m.g, Carubv10023943m.g, Carubv10023965m.g, Carubv10024032m.g, Carubv10024142m.g, Carubv10024155m.g, Carubv10024236m.g, Carubv10024250m.g, Carubv10024396m.g, Carubv10024417m.g, Carubv10024702m.g, Carubv10024890m.g, Carubv10025047m.g, Carubv10025139m.g, Carubv10025183m.g,
Carubv10025217m.g, Carubv10025303m.g, Carubv10025461m.g, Carubv10025478m.g, Carubv10025482m.g, Carubv10025535m.g, Carubv10025554m.g, Carubv10025599m.g, Carubv10025790m.g, Carubv10025866m.g, Carubv10025883m.g, Carubv10025942m.g, Carubv10025981m.g, Carubv10026122m.g, Carubv10026124m.g, Carubv10026249m.g, Carubv10026264m.g, Carubv10026319m.g, Carubv10026370m.g, Carubv10026472m.g, Carubv10026604m.g, Carubv10026711m.g, Carubv10026733m.g, Carubv10026763m.g, Carubv10026936m.g,
Carubv10026939m.g, Carubv10026960m.g, Carubv10026978m.g, Carubv10027179m.g, Carubv10027216m.g, Carubv10027219m.g, Carubv10027385m.g, Carubv10027720m.g, Carubv10027766m.g, Carubv10027772m.g, Carubv10027879m.g, Carubv10028063m.g, Carubv10028180m.g, Carubv10028215m.g, Carubv10028321m.g, Carubv10028359m.g, Carubv10028423m.g, Carubv10028604m.g, Carubv10028665m.g

Targets with a motif in a conserved element (1176):
Carubv10011781m.g, Carubv10026272m.g, Carubv10002184m.g, Carubv10002469m.g, Carubv10000593m.g, Carubv10006351m.g, Carubv10008118m.g, Carubv10027081m.g, Carubv10007374m.g, Carubv10022552m.g, Carubv10009110m.g, Carubv10008117m.g, Carubv10024628m.g, Carubv10006023m.g, Carubv10015321m.g, Carubv10008965m.g, Carubv10005639m.g, Carubv10018688m.g, Carubv10005453m.g, Carubv10009163m.g, Carubv10018671m.g, Carubv10015056m.g, Carubv10002751m.g, Carubv10002139m.g, Carubv10028385m.g,
Carubv10013674m.g, Carubv10025189m.g, Carubv10005607m.g, Carubv10018451m.g, Carubv10010304m.g, Carubv10007173m.g, Carubv10018200m.g, Carubv10024658m.g, Carubv10019088m.g, Carubv10021264m.g, Carubv10010331m.g, Carubv10018757m.g, Carubv10012278m.g, Carubv10015528m.g, Carubv10005586m.g, Carubv10028029m.g, Carubv10000778m.g, Carubv10013093m.g, Carubv10006027m.g, Carubv10012365m.g, Carubv10028330m.g, Carubv10016753m.g, Carubv10012664m.g, Carubv10027800m.g, Carubv10003267m.g,
Carubv10000331m.g, Carubv10010564m.g, Carubv10003326m.g, Carubv10011666m.g, Carubv10006353m.g, Carubv10013219m.g, Carubv10019674m.g, Carubv10017620m.g, Carubv10017573m.g, Carubv10011538m.g, Carubv10017471m.g, Carubv10012598m.g, Carubv10014320m.g, Carubv10000684m.g, Carubv10027423m.g, Carubv10027161m.g, Carubv10014571m.g, Carubv10014438m.g, Carubv10021643m.g, Carubv10019957m.g, Carubv10014928m.g, Carubv10027243m.g, Carubv10024199m.g, Carubv10005063m.g, Carubv10022887m.g,
Carubv10024682m.g, Carubv10007492m.g, Carubv10019104m.g, Carubv10013729m.g, Carubv10005875m.g, Carubv10027202m.g, Carubv10002932m.g, Carubv10025754m.g, Carubv10028313m.g, Carubv10003353m.g, Carubv10015136m.g, Carubv10018990m.g, Carubv10020445m.g, Carubv10020674m.g, Carubv10020646m.g, Carubv10010138m.g, Carubv10005672m.g, Carubv10021686m.g, Carubv10010073m.g, Carubv10019352m.g, Carubv10002793m.g, Carubv10024783m.g, Carubv10010188m.g, Carubv10013230m.g, Carubv10006088m.g,
Carubv10020436m.g, Carubv10024686m.g, Carubv10001836m.g, Carubv10006450m.g, Carubv10006348m.g, Carubv10020074m.g, Carubv10001214m.g, Carubv10024202m.g, Carubv10018486m.g, Carubv10000905m.g, Carubv10007468m.g, Carubv10009864m.g, Carubv10016193m.g, Carubv10004175m.g, Carubv10011121m.g, Carubv10028506m.g, Carubv10006266m.g, Carubv10009762m.g, Carubv10006606m.g, Carubv10014023m.g, Carubv10013711m.g, Carubv10001211m.g, Carubv10013539m.g, Carubv10006072m.g, Carubv10018269m.g,
Carubv10018505m.g, Carubv10016589m.g, Carubv10002207m.g, Carubv10023864m.g, Carubv10015606m.g, Carubv10012008m.g, Carubv10009231m.g, Carubv10006376m.g, Carubv10014923m.g, Carubv10028646m.g, Carubv10024220m.g, Carubv10028143m.g, Carubv10022110m.g, Carubv10007833m.g, Carubv10005278m.g, Carubv10002142m.g, Carubv10006206m.g, Carubv10023683m.g, Carubv10024856m.g, Carubv10015320m.g, Carubv10022221m.g, Carubv10020553m.g, Carubv10013102m.g, Carubv10021727m.g, Carubv10015115m.g,
Carubv10012470m.g, Carubv10019806m.g, Carubv10005314m.g, Carubv10022007m.g, Carubv10022184m.g, Carubv10010380m.g, Carubv10015721m.g, Carubv10024696m.g, Carubv10004830m.g, Carubv10006588m.g, Carubv10005325m.g, Carubv10025654m.g, Carubv10026700m.g, Carubv10020012m.g, Carubv10023112m.g, Carubv10028613m.g, Carubv10024760m.g, Carubv10002401m.g, Carubv10022420m.g, Carubv10025262m.g, Carubv10023015m.g, Carubv10022575m.g, Carubv10000633m.g, Carubv10011640m.g, Carubv10022503m.g,
Carubv10018159m.g, Carubv10015149m.g, Carubv10006629m.g, Carubv10014591m.g, Carubv10001591m.g, Carubv10019364m.g, Carubv10007306m.g, Carubv10014951m.g, Carubv10025494m.g, Carubv10007200m.g, Carubv10018679m.g, Carubv10002863m.g, Carubv10020570m.g, Carubv10004322m.g, Carubv10028602m.g, Carubv10025350m.g, Carubv10027112m.g, Carubv10004713m.g, Carubv10011449m.g, Carubv10012022m.g, Carubv10016246m.g, Carubv10007207m.g, Carubv10015224m.g, Carubv10009347m.g, Carubv10025932m.g,
Carubv10018224m.g, Carubv10025017m.g, Carubv10021904m.g, Carubv10028077m.g, Carubv10013259m.g, Carubv10020830m.g, Carubv10008619m.g, Carubv10011052m.g, Carubv10013856m.g, Carubv10015319m.g, Carubv10015191m.g, Carubv10004433m.g, Carubv10026306m.g, Carubv10000876m.g, Carubv10003486m.g, Carubv10005332m.g, Carubv10026831m.g, Carubv10000884m.g, Carubv10010297m.g, Carubv10024820m.g, Carubv10024325m.g, Carubv10025200m.g, Carubv10006625m.g, Carubv10028225m.g, Carubv10012083m.g,
Carubv10023317m.g, Carubv10005210m.g, Carubv10024844m.g, Carubv10016472m.g, Carubv10011014m.g, Carubv10000978m.g, Carubv10025853m.g, Carubv10020995m.g, Carubv10009770m.g, Carubv10003681m.g, Carubv10004100m.g, Carubv10024523m.g, Carubv10018436m.g, Carubv10007121m.g, Carubv10004502m.g, Carubv10001339m.g, Carubv10003499m.g, Carubv10004127m.g, Carubv10027069m.g, Carubv10026289m.g, Carubv10024114m.g, Carubv10014025m.g, Carubv10015102m.g, Carubv10009217m.g, Carubv10025602m.g,
Carubv10014954m.g, Carubv10012558m.g, Carubv10027089m.g, Carubv10012395m.g, Carubv10023923m.g, Carubv10028564m.g, Carubv10023426m.g, Carubv10013704m.g, Carubv10027507m.g, Carubv10004154m.g, Carubv10003875m.g, Carubv10013497m.g, Carubv10020093m.g, Carubv10001640m.g, Carubv10013702m.g, Carubv10015517m.g, Carubv10021593m.g, Carubv10023901m.g, Carubv10012327m.g, Carubv10006836m.g, Carubv10015855m.g, Carubv10003135m.g, Carubv10015465m.g, Carubv10024983m.g, Carubv10003091m.g,
Carubv10012520m.g, Carubv10003653m.g, Carubv10027555m.g, Carubv10003763m.g, Carubv10003835m.g, Carubv10006619m.g, Carubv10010386m.g, Carubv10009986m.g, Carubv10002075m.g, Carubv10003293m.g, Carubv10003331m.g, Carubv10023022m.g, Carubv10018888m.g, Carubv10015756m.g, Carubv10027290m.g, Carubv10021037m.g, Carubv10016280m.g, Carubv10013035m.g, Carubv10010893m.g, Carubv10020138m.g, Carubv10017960m.g, Carubv10014538m.g, Carubv10013899m.g, Carubv10000362m.g, Carubv10017228m.g,
Carubv10001435m.g, Carubv10015854m.g, Carubv10009574m.g, Carubv10003517m.g, Carubv10011947m.g, Carubv10024915m.g, Carubv10016818m.g, Carubv10027896m.g, Carubv10017181m.g, Carubv10001638m.g, Carubv10005060m.g, Carubv10012654m.g, Carubv10022346m.g, Carubv10003979m.g, Carubv10017554m.g, Carubv10010081m.g, Carubv10014393m.g, Carubv10009216m.g, Carubv10003128m.g, Carubv10005293m.g, Carubv10011609m.g, Carubv10016277m.g, Carubv10012856m.g, Carubv10000376m.g, Carubv10011025m.g,
Carubv10013421m.g, Carubv10016669m.g, Carubv10021633m.g, Carubv10027633m.g, Carubv10015381m.g, Carubv10006766m.g, Carubv10015013m.g, Carubv10027021m.g, Carubv10012922m.g, Carubv10011205m.g, Carubv10020628m.g, Carubv10003609m.g, Carubv10022126m.g, Carubv10018794m.g, Carubv10012916m.g, Carubv10018473m.g, Carubv10018492m.g, Carubv10003169m.g, Carubv10006197m.g, Carubv10020222m.g, Carubv10028629m.g, Carubv10001029m.g, Carubv10007569m.g, Carubv10021625m.g, Carubv10003476m.g,
Carubv10028458m.g, Carubv10024243m.g, Carubv10019047m.g, Carubv10012330m.g, Carubv10015369m.g, Carubv10016632m.g, Carubv10005667m.g, Carubv10014751m.g, Carubv10020853m.g, Carubv10011615m.g, Carubv10006662m.g, Carubv10002821m.g, Carubv10011874m.g, Carubv10018245m.g, Carubv10013774m.g, Carubv10021981m.g, Carubv10001598m.g, Carubv10021490m.g, Carubv10017095m.g, Carubv10022955m.g, Carubv10021514m.g, Carubv10010937m.g, Carubv10019936m.g, Carubv10015450m.g, Carubv10028571m.g,
Carubv10012165m.g, Carubv10007880m.g, Carubv10007663m.g, Carubv10016067m.g, Carubv10010339m.g, Carubv10002138m.g, Carubv10016260m.g, Carubv10013732m.g, Carubv10012929m.g, Carubv10018597m.g, Carubv10025724m.g, Carubv10020945m.g, Carubv10004481m.g, Carubv10015874m.g, Carubv10004284m.g, Carubv10011954m.g, Carubv10017433m.g, Carubv10001721m.g, Carubv10027923m.g, Carubv10002852m.g, Carubv10016186m.g, Carubv10001231m.g, Carubv10019825m.g, Carubv10000232m.g, Carubv10011124m.g,
Carubv10021388m.g, Carubv10002570m.g, Carubv10003804m.g, Carubv10021293m.g, Carubv10013163m.g, Carubv10028227m.g, Carubv10028295m.g, Carubv10012556m.g, Carubv10026284m.g, Carubv10000345m.g, Carubv10027583m.g, Carubv10015521m.g, Carubv10025925m.g, Carubv10006639m.g, Carubv10019928m.g, Carubv10001771m.g, Carubv10028249m.g, Carubv10016181m.g, Carubv10026540m.g, Carubv10017920m.g, Carubv10017646m.g, Carubv10019267m.g, Carubv10003673m.g, Carubv10008617m.g, Carubv10028073m.g,
Carubv10014759m.g, Carubv10009904m.g, Carubv10025557m.g, Carubv10014601m.g, Carubv10012006m.g, Carubv10026884m.g, Carubv10019578m.g, Carubv10003514m.g, Carubv10007879m.g, Carubv10014425m.g, Carubv10020606m.g, Carubv10006185m.g, Carubv10003912m.g, Carubv10000388m.g, Carubv10022432m.g, Carubv10021734m.g, Carubv10007636m.g, Carubv10011435m.g, Carubv10022767m.g, Carubv10016479m.g, Carubv10002419m.g, Carubv10019217m.g, Carubv10001346m.g, Carubv10007505m.g, Carubv10007973m.g,
Carubv10011939m.g, Carubv10018118m.g, Carubv10020861m.g, Carubv10003695m.g, Carubv10015176m.g, Carubv10011901m.g, Carubv10021516m.g, Carubv10006275m.g, Carubv10015330m.g, Carubv10021069m.g, Carubv10003155m.g, Carubv10006468m.g, Carubv10011035m.g, Carubv10007691m.g, Carubv10027942m.g, Carubv10001620m.g, Carubv10009329m.g, Carubv10011849m.g, Carubv10017659m.g, Carubv10018248m.g, Carubv10022225m.g, Carubv10018972m.g, Carubv10026798m.g, Carubv10002162m.g, Carubv10011423m.g,
Carubv10005665m.g, Carubv10019817m.g, Carubv10021149m.g, Carubv10028647m.g, Carubv10021987m.g, Carubv10018004m.g, Carubv10004275m.g, Carubv10011477m.g, Carubv10021664m.g, Carubv10011408m.g, Carubv10013262m.g, Carubv10000393m.g, Carubv10023260m.g, Carubv10014820m.g, Carubv10012246m.g, Carubv10026681m.g, Carubv10026025m.g, Carubv10004549m.g, Carubv10004736m.g, Carubv10013182m.g, Carubv10023796m.g, Carubv10014932m.g, Carubv10021291m.g, Carubv10023080m.g, Carubv10003049m.g,
Carubv10011417m.g, Carubv10010351m.g, Carubv10005386m.g, Carubv10010059m.g, Carubv10011816m.g, Carubv10016941m.g, Carubv10022801m.g, Carubv10012464m.g, Carubv10020105m.g, Carubv10024491m.g, Carubv10003173m.g, Carubv10013082m.g, Carubv10026211m.g, Carubv10001647m.g, Carubv10015971m.g, Carubv10026064m.g, Carubv10018612m.g, Carubv10018310m.g, Carubv10011755m.g, Carubv10022259m.g, Carubv10019799m.g, Carubv10001124m.g, Carubv10007208m.g, Carubv10028477m.g, Carubv10023410m.g,
Carubv10000488m.g, Carubv10024379m.g, Carubv10019855m.g, Carubv10009581m.g, Carubv10015703m.g, Carubv10028054m.g, Carubv10018752m.g, Carubv10020891m.g, Carubv10000039m.g, Carubv10007680m.g, Carubv10026288m.g, Carubv10017440m.g, Carubv10025652m.g, Carubv10011995m.g, Carubv10012263m.g, Carubv10002579m.g, Carubv10015429m.g, Carubv10025464m.g, Carubv10027703m.g, Carubv10008914m.g, Carubv10025530m.g, Carubv10026036m.g, Carubv10013312m.g, Carubv10013780m.g, Carubv10007700m.g,
Carubv10021279m.g, Carubv10020402m.g, Carubv10026100m.g, Carubv10000088m.g, Carubv10013599m.g, Carubv10021669m.g, Carubv10002136m.g, Carubv10001931m.g, Carubv10014193m.g, Carubv10017476m.g, Carubv10012223m.g, Carubv10003963m.g, Carubv10014658m.g, Carubv10016096m.g, Carubv10007410m.g, Carubv10025223m.g, Carubv10016059m.g, Carubv10012622m.g, Carubv10006719m.g, Carubv10006043m.g, Carubv10008238m.g, Carubv10011058m.g, Carubv10007486m.g, Carubv10020251m.g, Carubv10004112m.g,
Carubv10009057m.g, Carubv10007365m.g, Carubv10017692m.g, Carubv10004931m.g, Carubv10002073m.g, Carubv10022135m.g, Carubv10017474m.g, Carubv10016139m.g, Carubv10004473m.g, Carubv10001205m.g, Carubv10010366m.g, Carubv10003786m.g, Carubv10009444m.g, Carubv10027334m.g, Carubv10011657m.g, Carubv10025576m.g, Carubv10008869m.g, Carubv10028318m.g, Carubv10012625m.g, Carubv10027943m.g, Carubv10022180m.g, Carubv10027834m.g, Carubv10015047m.g, Carubv10023978m.g, Carubv10012982m.g,
Carubv10019591m.g, Carubv10014076m.g, Carubv10020483m.g, Carubv10015199m.g, Carubv10014915m.g, Carubv10023336m.g, Carubv10021823m.g, Carubv10021954m.g, Carubv10011195m.g, Carubv10007498m.g, Carubv10006414m.g, Carubv10020964m.g, Carubv10014187m.g, Carubv10014716m.g, Carubv10020204m.g, Carubv10006213m.g, Carubv10012611m.g, Carubv10028121m.g, Carubv10027344m.g, Carubv10016347m.g, Carubv10025840m.g, Carubv10021435m.g, Carubv10018670m.g, Carubv10022292m.g, Carubv10024484m.g,
Carubv10022328m.g, Carubv10012111m.g, Carubv10003178m.g, Carubv10008024m.g, Carubv10003859m.g, Carubv10028138m.g, Carubv10016336m.g, Carubv10025220m.g, Carubv10012159m.g, Carubv10017290m.g, Carubv10027824m.g, Carubv10008948m.g, Carubv10013405m.g, Carubv10024060m.g, Carubv10006342m.g, Carubv10010045m.g, Carubv10017617m.g, Carubv10013274m.g, Carubv10027003m.g, Carubv10017593m.g, Carubv10018754m.g, Carubv10011024m.g, Carubv10025375m.g, Carubv10005423m.g, Carubv10007520m.g,
Carubv10014628m.g, Carubv10003204m.g, Carubv10003457m.g, Carubv10018788m.g, Carubv10022498m.g, Carubv10001539m.g, Carubv10012377m.g, Carubv10020268m.g, Carubv10019312m.g, Carubv10009825m.g, Carubv10003376m.g, Carubv10000087m.g, Carubv10002006m.g, Carubv10014900m.g, Carubv10028379m.g, Carubv10018837m.g, Carubv10017463m.g, Carubv10014589m.g, Carubv10022777m.g, Carubv10009251m.g, Carubv10000209m.g, Carubv10003404m.g, Carubv10007622m.g, Carubv10019080m.g, Carubv10017755m.g,
Carubv10027964m.g, Carubv10026270m.g, Carubv10009049m.g, Carubv10010257m.g, Carubv10019636m.g, Carubv10017306m.g, Carubv10002745m.g, Carubv10005724m.g, Carubv10009746m.g, Carubv10005224m.g, Carubv10009418m.g, Carubv10028272m.g, Carubv10013527m.g, Carubv10000560m.g, Carubv10002905m.g, Carubv10015745m.g, Carubv10012207m.g, Carubv10007444m.g, Carubv10004016m.g, Carubv10003148m.g, Carubv10013210m.g, Carubv10027252m.g, Carubv10008285m.g, Carubv10024041m.g, Carubv10009806m.g,
Carubv10024107m.g, Carubv10015336m.g, Carubv10015505m.g, Carubv10022548m.g, Carubv10006432m.g, Carubv10000687m.g, Carubv10023588m.g, Carubv10019601m.g, Carubv10014007m.g, Carubv10008376m.g, Carubv10028008m.g, Carubv10016359m.g, Carubv10023663m.g, Carubv10020209m.g, Carubv10023551m.g, Carubv10016239m.g, Carubv10016444m.g, Carubv10015833m.g, Carubv10026160m.g, Carubv10015456m.g, Carubv10008771m.g, Carubv10010908m.g, Carubv10016013m.g, Carubv10027573m.g, Carubv10015710m.g,
Carubv10002670m.g, Carubv10007143m.g, Carubv10023262m.g, Carubv10006332m.g, Carubv10012273m.g, Carubv10024692m.g, Carubv10006729m.g, Carubv10020655m.g, Carubv10027353m.g, Carubv10016720m.g, Carubv10006709m.g, Carubv10008021m.g, Carubv10025130m.g, Carubv10013431m.g, Carubv10017360m.g, Carubv10025225m.g, Carubv10026414m.g, Carubv10016908m.g, Carubv10005839m.g, Carubv10012213m.g, Carubv10011796m.g, Carubv10007717m.g, Carubv10000310m.g, Carubv10016030m.g, Carubv10019272m.g,
Carubv10016361m.g, Carubv10021768m.g, Carubv10003795m.g, Carubv10019357m.g, Carubv10002462m.g, Carubv10021956m.g, Carubv10025050m.g, Carubv10004196m.g, Carubv10001096m.g, Carubv10005082m.g, Carubv10016682m.g, Carubv10023439m.g, Carubv10010589m.g, Carubv10024381m.g, Carubv10012587m.g, Carubv10009869m.g, Carubv10004519m.g, Carubv10014274m.g, Carubv10008924m.g, Carubv10012057m.g, Carubv10003943m.g, Carubv10025467m.g, Carubv10024274m.g, Carubv10015134m.g, Carubv10001614m.g,
Carubv10006191m.g, Carubv10015670m.g, Carubv10021849m.g, Carubv10006934m.g, Carubv10027877m.g, Carubv10025975m.g, Carubv10017902m.g, Carubv10024765m.g, Carubv10028649m.g, Carubv10011976m.g, Carubv10021932m.g, Carubv10028217m.g, Carubv10007766m.g, Carubv10001585m.g, Carubv10018869m.g, Carubv10000923m.g, Carubv10000321m.g, Carubv10001052m.g, Carubv10001600m.g, Carubv10006658m.g, Carubv10014777m.g, Carubv10015257m.g, Carubv10027621m.g, Carubv10015283m.g, Carubv10022995m.g,
Carubv10003460m.g, Carubv10021238m.g, Carubv10010597m.g, Carubv10021561m.g, Carubv10026261m.g, Carubv10001382m.g, Carubv10025278m.g, Carubv10025099m.g, Carubv10016258m.g, Carubv10007097m.g, Carubv10014863m.g, Carubv10024892m.g, Carubv10010421m.g, Carubv10018625m.g, Carubv10009977m.g, Carubv10019455m.g, Carubv10008806m.g, Carubv10015256m.g, Carubv10015646m.g, Carubv10003883m.g, Carubv10011729m.g, Carubv10017507m.g, Carubv10001220m.g, Carubv10025751m.g, Carubv10002217m.g,
Carubv10009666m.g, Carubv10010213m.g, Carubv10009930m.g, Carubv10025171m.g, Carubv10012343m.g, Carubv10014236m.g, Carubv10011056m.g, Carubv10019476m.g, Carubv10011482m.g, Carubv10007631m.g, Carubv10008283m.g, Carubv10018719m.g, Carubv10016731m.g, Carubv10011895m.g, Carubv10002860m.g, Carubv10016327m.g, Carubv10017372m.g, Carubv10004143m.g, Carubv10021058m.g, Carubv10014616m.g, Carubv10001209m.g, Carubv10020892m.g, Carubv10025273m.g, Carubv10003213m.g, Carubv10007354m.g,
Carubv10023386m.g, Carubv10025841m.g, Carubv10027657m.g, Carubv10018919m.g, Carubv10011771m.g, Carubv10020556m.g, Carubv10025734m.g, Carubv10018867m.g, Carubv10028000m.g, Carubv10024707m.g, Carubv10014334m.g, Carubv10015571m.g, Carubv10018183m.g, Carubv10006009m.g, Carubv10024101m.g, Carubv10018234m.g, Carubv10001715m.g, Carubv10010133m.g, Carubv10024442m.g, Carubv10011468m.g, Carubv10007089m.g, Carubv10019401m.g, Carubv10014970m.g, Carubv10016706m.g, Carubv10018596m.g,
Carubv10012492m.g, Carubv10007508m.g, Carubv10011125m.g, Carubv10008711m.g, Carubv10002841m.g, Carubv10027890m.g, Carubv10027608m.g, Carubv10016975m.g, Carubv10004435m.g, Carubv10003498m.g, Carubv10006416m.g, Carubv10023047m.g, Carubv10023982m.g, Carubv10017530m.g, Carubv10027184m.g, Carubv10018899m.g, Carubv10001504m.g, Carubv10002626m.g, Carubv10010364m.g, Carubv10002053m.g, Carubv10025161m.g, Carubv10004690m.g, Carubv10009120m.g, Carubv10005552m.g, Carubv10027704m.g,
Carubv10016859m.g, Carubv10000404m.g, Carubv10006207m.g, Carubv10001758m.g, Carubv10005638m.g, Carubv10014960m.g, Carubv10022653m.g, Carubv10001086m.g, Carubv10002165m.g, Carubv10009327m.g, Carubv10006234m.g, Carubv10000120m.g, Carubv10004417m.g, Carubv10025749m.g, Carubv10026456m.g, Carubv10021852m.g, Carubv10022168m.g, Carubv10015407m.g, Carubv10015749m.g, Carubv10011206m.g, Carubv10002621m.g, Carubv10026808m.g, Carubv10007398m.g, Carubv10009885m.g, Carubv10004871m.g,
Carubv10022207m.g, Carubv10010850m.g, Carubv10011926m.g, Carubv10023422m.g, Carubv10011251m.g, Carubv10016854m.g, Carubv10004146m.g, Carubv10000854m.g, Carubv10017425m.g, Carubv10022545m.g, Carubv10014015m.g, Carubv10009282m.g, Carubv10022381m.g, Carubv10004620m.g, Carubv10010222m.g, Carubv10027995m.g, Carubv10003501m.g, Carubv10019538m.g, Carubv10026096m.g, Carubv10003758m.g, Carubv10006886m.g, Carubv10001101m.g, Carubv10027640m.g, Carubv10024211m.g, Carubv10003765m.g,
Carubv10008453m.g, Carubv10008794m.g, Carubv10018699m.g, Carubv10013897m.g, Carubv10019062m.g, Carubv10009753m.g, Carubv10026041m.g, Carubv10009799m.g, Carubv10016253m.g, Carubv10007291m.g, Carubv10022685m.g, Carubv10006739m.g, Carubv10017007m.g, Carubv10003230m.g, Carubv10027279m.g, Carubv10002166m.g, Carubv10010389m.g, Carubv10017947m.g, Carubv10005810m.g, Carubv10006900m.g, Carubv10010178m.g, Carubv10027314m.g, Carubv10011483m.g, Carubv10001292m.g, Carubv10005469m.g,
Carubv10015955m.g, Carubv10018110m.g, Carubv10026509m.g, Carubv10023918m.g, Carubv10014356m.g, Carubv10005043m.g, Carubv10016145m.g, Carubv10004007m.g, Carubv10000319m.g, Carubv10023522m.g, Carubv10012602m.g, Carubv10022652m.g, Carubv10023594m.g, Carubv10005129m.g, Carubv10006905m.g, Carubv10026838m.g, Carubv10014219m.g, Carubv10017555m.g, Carubv10012042m.g, Carubv10010811m.g, Carubv10004232m.g, Carubv10028228m.g, Carubv10028203m.g, Carubv10013969m.g, Carubv10001448m.g,
Carubv10014328m.g, Carubv10001487m.g, Carubv10006712m.g, Carubv10009249m.g, Carubv10025092m.g, Carubv10013913m.g, Carubv10020656m.g, Carubv10000221m.g, Carubv10015738m.g, Carubv10003787m.g, Carubv10011719m.g, Carubv10020793m.g, Carubv10027758m.g, Carubv10022574m.g, Carubv10013192m.g, Carubv10019332m.g, Carubv10010006m.g, Carubv10025423m.g, Carubv10025425m.g, Carubv10014943m.g, Carubv10017109m.g, Carubv10020670m.g, Carubv10014233m.g, Carubv10024689m.g, Carubv10013404m.g,
Carubv10008088m.g, Carubv10008507m.g, Carubv10006960m.g, Carubv10027727m.g, Carubv10004610m.g, Carubv10023671m.g, Carubv10013765m.g, Carubv10003429m.g, Carubv10022037m.g, Carubv10008388m.g, Carubv10012564m.g, Carubv10001437m.g, Carubv10010950m.g, Carubv10006130m.g, Carubv10011986m.g, Carubv10023380m.g, Carubv10006645m.g, Carubv10024240m.g, Carubv10002574m.g, Carubv10001547m.g, Carubv10016991m.g, Carubv10015965m.g, Carubv10015636m.g, Carubv10001014m.g, Carubv10003251m.g,
Carubv10013066m.g, Carubv10002302m.g, Carubv10018575m.g, Carubv10018785m.g, Carubv10006853m.g, Carubv10017641m.g, Carubv10022422m.g, Carubv10024876m.g, Carubv10023856m.g, Carubv10018821m.g, Carubv10027752m.g, Carubv10006443m.g, Carubv10014418m.g, Carubv10022219m.g, Carubv10027873m.g, Carubv10011961m.g, Carubv10022330m.g, Carubv10017325m.g, Carubv10012133m.g, Carubv10000936m.g, Carubv10023316m.g, Carubv10025485m.g, Carubv10002735m.g, Carubv10014227m.g, Carubv10010378m.g,
Carubv10026372m.g, Carubv10017966m.g, Carubv10026302m.g, Carubv10008677m.g, Carubv10005838m.g, Carubv10009124m.g, Carubv10018098m.g, Carubv10022579m.g, Carubv10004034m.g, Carubv10022970m.g, Carubv10023537m.g, Carubv10016093m.g, Carubv10025210m.g, Carubv10004829m.g, Carubv10016039m.g, Carubv10013222m.g, Carubv10002250m.g, Carubv10014729m.g, Carubv10026110m.g, Carubv10012312m.g, Carubv10001967m.g, Carubv10015845m.g, Carubv10018534m.g, Carubv10005382m.g, Carubv10016636m.g,
Carubv10022979m.g, Carubv10014981m.g, Carubv10026153m.g, Carubv10006710m.g, Carubv10006714m.g, Carubv10012275m.g, Carubv10009796m.g, Carubv10000879m.g, Carubv10000940m.g, Carubv10025581m.g, Carubv10015076m.g, Carubv10011002m.g, Carubv10015711m.g, Carubv10021938m.g, Carubv10020948m.g, Carubv10025424m.g, Carubv10001127m.g, Carubv10024016m.g, Carubv10011870m.g, Carubv10024681m.g, Carubv10025695m.g, Carubv10009810m.g, Carubv10026974m.g, Carubv10015843m.g, Carubv10024709m.g,
Carubv10004237m.g, Carubv10025588m.g, Carubv10006974m.g, Carubv10011256m.g, Carubv10017542m.g, Carubv10000563m.g, Carubv10019868m.g, Carubv10012387m.g, Carubv10008001m.g, Carubv10018002m.g, Carubv10004979m.g, Carubv10003322m.g, Carubv10015837m.g, Carubv10001748m.g, Carubv10000554m.g, Carubv10002362m.g, Carubv10028354m.g, Carubv10026030m.g, Carubv10002381m.g, Carubv10009878m.g, Carubv10023348m.g, Carubv10026671m.g, Carubv10011044m.g, Carubv10009736m.g, Carubv10012760m.g,
Carubv10021437m.g, Carubv10003172m.g, Carubv10012687m.g, Carubv10006042m.g, Carubv10013852m.g, Carubv10025452m.g, Carubv10012660m.g, Carubv10026566m.g, Carubv10022399m.g, Carubv10013156m.g, Carubv10021246m.g, Carubv10016097m.g, Carubv10019419m.g, Carubv10025236m.g, Carubv10023315m.g, Carubv10028484m.g, Carubv10024280m.g, Carubv10003584m.g, Carubv10028282m.g, Carubv10018187m.g, Carubv10019991m.g, Carubv10022246m.g, Carubv10012494m.g, Carubv10020869m.g, Carubv10015848m.g,
Carubv10006908m.g
